Organism: Spirodela polyrhiza
Source: MapMan bin assignment (PLAZA 5.0)

Genes assigned to this bin (2):
- Spipo0G0098800
- Spipo15G0001500

MapMan bin: Protein homeostasis > ubiquitin-proteasome system > ubiquitin-fold protein conjugation > Cullin-based ubiquitylation complexes > CUL3-BTB E3 ubiquitin ligase complexes > scaffold component CUL3
Identifier: 19.2.2.8.2.1
Parent bin: Protein homeostasis > ubiquitin-proteasome system > ubiquitin-fold protein conjugation > Cullin-based ubiquitylation complexes > CUL3-BTB E3 ubiquitin ligase complexes
